MapMan bin: Multi-process regulation > G-protein-dependent signalling > heterotrimeric G-protein complex > non-canonical component alpha (XLG)
Species: Musa acuminata
Database: MapMan bin assignment (PLAZA 5.0)
Identifier: 27.9.2.2
Parent bin: Multi-process regulation > G-protein-dependent signalling > heterotrimeric G-protein complex

Genes assigned to this bin (7):
Ma01_g15560 Ma01_g18520 Ma02_g15170 Ma03_g14080 Ma04_g38910 Ma05_g01690 Ma07_g04820
